One subsystem of EMBL GEMs Psychrobacter alimentarius PAMC 27889, a genome-scale metabolic model of Psychrobacter alimentarius PAMC 27889: 14 reactions and 13 genes.
The model file names no subsystems; reactions are grouped by the subsystem or pathway that their identifiers have in BiGG, VMH, KEGG or MetaCyc, so a group may be only a fragment of its pathway.

1. Phosphoribosylpyrophosphate synthetase, EC 2.7.6.1
   ATP + Alpha-D-Ribose 5-phosphate <=> AMP + H+ + 5-Phospho-alpha-D-ribose 1-diphosphate  (cytosol)
   Genes: A3K91_RS01070 [WP_062843629_1]

2. ATP phosphoribosyltransferase, EC 2.4.2.17
   ATP + 5-Phospho-alpha-D-ribose 1-diphosphate => Diphosphate + 1-(5-Phosphoribosyl)-ATP  (cytosol)
   Genes: hisG [WP_062845516_1]

3. Phosphoribosyl-ATP pyrophosphatase, EC 3.6.1.31
   H2O + 1-(5-Phosphoribosyl)-ATP => H+ + Diphosphate + 1-(5-Phosphoribosyl)-AMP  (cytosol)

4. Phosphoribosyl-AMP cyclohydrolase, EC 3.5.4.19
   H2O + 1-(5-Phosphoribosyl)-AMP => 1-(5-Phosphoribosyl)-5-[(5-phosphoribosylamino)methylideneamino]imidazole-4-carboxamide  (cytosol)
   Genes: hisIE [WP_062845612_1]

5. 1-(5-phosphoribosyl)-5-[(5-phosphoribosylamino)methylideneamino)imidazole-4-carboxamide isomerase, EC 5.3.1.16
   1-(5-Phosphoribosyl)-5-[(5-phosphoribosylamino)methylideneamino]imidazole-4-carboxamide <=> 5-[(5-phospho-1-deoxyribulos-1-ylamino)methylideneamino]-1-(5-phosphoribosyl)imidazole-4-carboxamide  (cytosol)
   Genes: hisA [WP_062845724_1]

6. Imidazole-glycerol-3-phosphate synthase, EC 4.1.3.-
   L-Glutamine + 5-[(5-phospho-1-deoxyribulos-1-ylamino)methylideneamino]-1-(5-phosphoribosyl)imidazole-4-carboxamide => 5-Amino-1-(5-Phospho-D-ribosyl)imidazole-4-carboxamide + D-erythro-1-(Imidazol-4-yl)glycerol 3-phosphate + L-Glutamate + H+  (cytosol)
   Genes: hisF [WP_062845687_1] and hisH [WP_062845738_1]

7. Imidazoleglycerol-phosphate dehydratase, EC 4.2.1.19
   D-erythro-1-(Imidazol-4-yl)glycerol 3-phosphate => H2O + 3-(Imidazol-4-yl)-2-oxopropyl phosphate  (cytosol)
   Genes: hisB [WP_062845739_1]

8. Histidinol-phosphate transaminase, EC 2.6.1.9
   L-Glutamate + 3-(Imidazol-4-yl)-2-oxopropyl phosphate => 2-Oxoglutarate + L-Histidinol phosphate  (cytosol)
   Genes: hisC [WP_062845514_1]

9. Histidinol-phosphatase, EC 3.1.3.15
   H2O + L-Histidinol phosphate => L-Histidinol + Phosphate  (cytosol)

10. Histidinol dehydrogenase, EC 1.1.1.23
   H2O + L-Histidinol + 2 Nicotinamide adenine dinucleotide => 3 H+ + L-Histidine + 2 Nicotinamide adenine dinucleotide - reduced  (cytosol)
   Genes: hisD [WP_062845515_1]

11. Histidase r, EC 4.3.1.3
   L-Histidine => Ammonium + Urocanate  (cytosol)
   Genes: hutH [WP_062845258_1]

12. Urocanase, EC 4.2.1.49
   H2O + Urocanate => 4-Imidazolone-5-propanoate  (cytosol)
   Genes: hutU [WP_062845256_1]

13. Imidazolonepropionase, EC 3.5.2.7
   H2O + 4-Imidazolone-5-propanoate => H+ + N-Formimidoyl-L-glutamate  (cytosol)
   Genes: WP_084387338.1

14. Formimidoylglutamase, EC 3.5.3.8
   H+ + H2O + N-Formimidoyl-L-glutamate => L-Glutamate + Formamide  (cytosol)
   Genes: hutG [WP_062845259_1]

Genes: hisG, hutG, hutH, hisD, hisC, hisF, hisH, hisB, WP_084387338.1, hisIE, hisA, A3K91_RS01070, hutU

Subsystem: Histidine metabolism